Dimethylallyl diphosphate biosynthesis in Marisediminicola antarctica

Class: Isoprenoid biosynthesis. Proteins placed by automatic annotation (unreviewed entries).

Sub-pathway: dimethylallyl diphosphate from (2E)-4-hydroxy-3-methylbutenyl diphosphate
Step 1 of 1: 4-hydroxy-3-methylbut-2-enyl diphosphate reductase (EC 1.17.7.4). Genes: ispH (BHD05_06690, A0A7L5AP15)
  isopentenyl diphosphate + 2 oxidized [2Fe-2S]-[ferredoxin] + H2O = (2E)-4-hydroxy-3-methylbut-2-enyl diphosphate + 2 reduced [2Fe-2S]-[ferredoxin] + 2 H(+) [RHEA:24488]
  dimethylallyl diphosphate + 2 oxidized [2Fe-2S]-[ferredoxin] + H2O = (2E)-4-hydroxy-3-methylbut-2-enyl diphosphate + 2 reduced [2Fe-2S]-[ferredoxin] + 2 H(+) [RHEA:24825]

Sub-pathway: dimethylallyl diphosphate from isopentenyl diphosphate
Step 1 of 1: isopentenyl-diphosphate Delta-isomerase (EC 5.3.3.2). Genes: idi (BHD05_02580, A0A7L5AEC3)
  isopentenyl diphosphate = dimethylallyl diphosphate [RHEA:23284]
